Fatty acid biosynthesis in Sinorhizobium fredii NGR234

Class: Lipid metabolism. Proteins placed by automatic annotation (unreviewed entries).

Member: enoyl-[acyl-carrier-protein] reductase (NADH) (EC 1.3.1.9). Genes: fabI1 (NGR_b13650, C3KRV8), fabI2 (NGR_c35750, C3MC73), fabI3 (NGR_c05170, C3MHI5)
  a 2,3-saturated acyl-[ACP] + NAD(+) = a (2E)-enoyl-[ACP] + NADH + H(+) [RHEA:10240]
Member: beta-ketoacyl-[acyl-carrier-protein] synthase III (EC 2.3.1.180). Genes: fabH2 (NGR_c09720, C3M9J6)
  malonyl-[ACP] + acetyl-CoA + H(+) = 3-oxobutanoyl-[ACP] + CO2 + CoA [RHEA:12080]
Member: 3-oxoacyl-[acyl-carrier-protein] reductase (EC 1.1.1.100). Genes: NGR_c08910 (C3M9B5)
  a (3R)-hydroxyacyl-[ACP] + NADP(+) = a 3-oxoacyl-[ACP] + NADPH + H(+) [RHEA:17397]
Member: beta-ketoacyl-[acyl-carrier-protein] synthase I (EC 2.3.1.41); beta-ketoacyl-[acyl-carrier-protein] synthase II (EC 2.3.1.179). Genes: fabF1 (NGR_b08670, C3KQG5), NGR_c08930 (C3M9B7), NGR_b04900 (Q6W1F6)
  a fatty acyl-[ACP] + malonyl-[ACP] + H(+) = a 3-oxoacyl-[ACP] + holo-[ACP] + CO2 [RHEA:22836]
  (9Z)-hexadecenoyl-[ACP] + malonyl-[ACP] + H(+) = 3-oxo-(11Z)-octadecenoyl-[ACP] + holo-[ACP] + CO2 [RHEA:55040]
Other members. Genes: NGR_b01790 (C3KNI7), accC2 (NGR_c11080, C3MAB5)
